Disease: rectal prolapse
Species: Mus musculus
Database: Rat Genome Database disease ontology annotations
Description: Protrusion of the rectal mucous membrane through the anus. There are various degrees: incomplete with no displacement of the anal sphincter muscle; complete with displacement of the anal sphincter muscle; complete with no displacement of the anal sphincter muscle but with herniation of the bowel; and internal complete with rectosigmoid or upper rectum intussusception into the lower rectum.
Identifier: DOID:9307
Synonyms: anus prolapse; rectum procidentia
Parent terms: is a rectal disease; is a Pelvic Organ Prolapse
Evidence codes: ISO sequence orthology

Genes annotated directly (2):
- Asxl3 (ASXL transcriptional regulator 3): ISO from ClinVar PMID:25741868
- Zmym2 (zinc finger, MYM-type 2): ISO from ClinVar PMID:25741868
